Clusters of the STRING functional association network
Organism: Glycine max

D-arabinono-1,4-lactone oxidase , and Ascorbate oxidase homologue, second cupredoxin domain: C6TI51_SOYBN, I1JFY3_SOYBN, I1KMC8_SOYBN, I1M7A4_SOYBN, I1MKE0_SOYBN, K7MMN7_SOYBN
Mixed, incl. Ribosomal protein S12, bacterial-type, and rRNA-binding: rps12, rps12-A, rps7-A, rpl20, rpl2-B, rps15, rpl16-2, rpl14, rps8, rps16, rps2, rpl36, infA
Mixed, incl. Ribosomal protein L16, conserved site, and Ribosomal protein L36: rpl2-B, rpl16-2, rpl14, rps8, rpl36
Iron-sulfur cluster assembly, and Cysteine catabolic process: A0A0R0F1L8, LOC100806364, LOC100812566, A0A0R0KGF0, A0A0R0LDY9, LOC100799615, LOC100500160, LOC100781396, C6SWQ3_SOYBN, C6T2J7_SOYBN, C6TBQ1_SOYBN, I1J6G1_SOYBN, I1J7D2_SOYBN, I1J8A4_SOYBN, I1J9H6_SOYBN, I1JK59_SOYBN, I1JLD1_SOYBN, I1JQ14_SOYBN, I1JXK1_SOYBN, I1K4R9_SOYBN, I1K648_SOYBN, I1KCF6_SOYBN, I1KPR0_SOYBN, I1L1A7_SOYBN, I1L9M4_SOYBN, I1LAT4_SOYBN, I1LH06_SOYBN, I1LH30_SOYBN, I1LY98_SOYBN, I1LZB1_SOYBN, I1LZV0_SOYBN, I1MIV4_SOYBN, I1MU14_SOYBN, I1N4I3_SOYBN, I1N8F6_SOYBN, I1NBE8_SOYBN, I1NBM9_SOYBN, I1NJ75_SOYBN, K7K9I2_SOYBN, K7K9V2_SOYBN, K7L5E5_SOYBN, K7L8L5_SOYBN, K7LNQ6_SOYBN, K7MCX9_SOYBN, K7MD82_SOYBN, K7MLL2_SOYBN, K7MWY2_SOYBN
Iron-sulfur cluster assembly, and Cysteine catabolic process: A0A0R0F1L8, LOC100806364, LOC100812566, LOC100799615, LOC100500160, C6SWQ3_SOYBN, C6T2J7_SOYBN, C6TBQ1_SOYBN, I1J6G1_SOYBN, I1J8A4_SOYBN, I1J9H6_SOYBN, I1JK59_SOYBN, I1JLD1_SOYBN, I1JQ14_SOYBN, I1K4R9_SOYBN, I1KCF6_SOYBN, I1L1A7_SOYBN, I1L9M4_SOYBN, I1LAT4_SOYBN, I1LH30_SOYBN, I1LY98_SOYBN, I1LZB1_SOYBN, I1MIV4_SOYBN, I1N4I3_SOYBN, I1N8F6_SOYBN, I1NBE8_SOYBN, I1NBM9_SOYBN, I1NJ75_SOYBN, K7K9I2_SOYBN, K7K9V2_SOYBN, K7L5E5_SOYBN, K7L8L5_SOYBN, K7LNQ6_SOYBN, K7MLL2_SOYBN
Mitochondrial iron-sulfur cluster biogenesis, and NifU-like domain: A0A0R0F1L8, LOC100806364, LOC100812566, C6SWQ3_SOYBN, C6T2J7_SOYBN, C6TBQ1_SOYBN, I1J6G1_SOYBN, I1J9H6_SOYBN, I1JK59_SOYBN, I1JLD1_SOYBN, I1JQ14_SOYBN, I1K4R9_SOYBN, I1KCF6_SOYBN, I1L9M4_SOYBN, I1LAT4_SOYBN, I1LH30_SOYBN, I1LY98_SOYBN, I1LZB1_SOYBN, I1MIV4_SOYBN, I1N4I3_SOYBN, I1N8F6_SOYBN, I1NBE8_SOYBN, I1NBM9_SOYBN, I1NJ75_SOYBN, K7K9I2_SOYBN, K7K9V2_SOYBN, K7L5E5_SOYBN, K7L8L5_SOYBN, K7MLL2_SOYBN
Mitochondrial iron-sulfur cluster biogenesis, and [2Fe-2S] cluster assembly: A0A0R0F1L8, LOC100812566, C6SWQ3_SOYBN, C6T2J7_SOYBN, I1J6G1_SOYBN, I1J9H6_SOYBN, I1JK59_SOYBN, I1KCF6_SOYBN, I1L9M4_SOYBN, I1LAT4_SOYBN, I1LH30_SOYBN, I1LY98_SOYBN, I1LZB1_SOYBN, I1MIV4_SOYBN, I1N4I3_SOYBN, I1N8F6_SOYBN, I1NBE8_SOYBN, I1NBM9_SOYBN, K7K9I2_SOYBN, K7K9V2_SOYBN, K7L5E5_SOYBN, K7L8L5_SOYBN
Mixed, incl. Frataxin, and LYRM4, LYR domain: LOC100812566, C6T2J7_SOYBN, I1J9H6_SOYBN, I1JK59_SOYBN, I1LAT4_SOYBN, I1LH30_SOYBN, I1N4I3_SOYBN, I1N8F6_SOYBN, I1NBM9_SOYBN, K7L8L5_SOYBN
Mixed, incl. Frataxin, and LYRM4, LYR domain: C6T2J7_SOYBN, I1JK59_SOYBN, I1LH30_SOYBN, I1NBM9_SOYBN, K7L8L5_SOYBN
Mixed, incl. Frataxin, and LYRM4, LYR domain: LOC100812566, I1J9H6_SOYBN, I1LAT4_SOYBN, I1N4I3_SOYBN, I1N8F6_SOYBN
Mixed, incl. [2Fe-2S] cluster assembly, and FeS assembly protein IscA, plant/cyanobacteria type: C6SWQ3_SOYBN, I1J6G1_SOYBN, I1KCF6_SOYBN, I1MIV4_SOYBN, I1NBE8_SOYBN, K7K9I2_SOYBN
Cysteine desulfurase, SufS, and Thioredoxin reductase: LOC100799615, LOC100500160, I1J8A4_SOYBN, I1L1A7_SOYBN, K7LNQ6_SOYBN
SUF system FeS cluster assembly, SufBD, and FeS cluster assembly SUF system, ATPase SufC: A0A0R0KGF0, I1K648_SOYBN, I1KPR0_SOYBN, I1LH06_SOYBN, I1LZV0_SOYBN, K7MCX9_SOYBN
Mixed, incl. BolA protein, and Anamorsin: A0A0R0FV61, A0A0R0IQ81, C6SWD5_SOYBN, C6SZX3_SOYBN, C6T2B7_SOYBN, C6TFI3_SOYBN, DRE2_SOYBN, I1JB41_SOYBN, I1K3X0_SOYBN, I1KI20_SOYBN, I1KSC4_SOYBN, I1LSS5_SOYBN, I1M0B5_SOYBN, I1N5D0_SOYBN, K7LAX4_SOYBN, K7LNZ3_SOYBN, GLYMA_U035500
Mixed, incl. BolA protein, and Anamorsin: A0A0R0FV61, C6SWD5_SOYBN, C6SZX3_SOYBN, C6T2B7_SOYBN, C6TFI3_SOYBN, I1JB41_SOYBN, I1KI20_SOYBN, I1KSC4_SOYBN, I1LSS5_SOYBN, I1M0B5_SOYBN, I1N5D0_SOYBN, K7LNZ3_SOYBN
BolA protein, and Glutaredoxin, PICOT-like: C6SWD5_SOYBN, C6SZX3_SOYBN, C6T2B7_SOYBN, C6TFI3_SOYBN, I1JB41_SOYBN, I1KI20_SOYBN, K7LNZ3_SOYBN
MIP18 family, and CIA complex: A0A0R0I0G2, I1J4N8_SOYBN, I1J8W2_SOYBN, I1JQ18_SOYBN, I1KNK2_SOYBN, I1LHS1_SOYBN, I1M926_SOYBN, I1MQZ3_SOYBN, K7KJM4_SOYBN, K7KWC9_SOYBN, K7LF51_SOYBN, K7LJD5_SOYBN, K7LZ90_SOYBN, K7M3R7_SOYBN, K7M923_SOYBN, K7MNG2_SOYBN
MIP18 family, and CIA complex: A0A0R0I0G2, I1J4N8_SOYBN, I1J8W2_SOYBN, I1JQ18_SOYBN, I1KNK2_SOYBN, I1MQZ3_SOYBN, K7KJM4_SOYBN, K7KWC9_SOYBN, K7LF51_SOYBN, K7M3R7_SOYBN, K7M923_SOYBN
CIA complex, and MIP18 family: A0A0R0I0G2, I1JQ18_SOYBN, K7KJM4_SOYBN, K7LF51_SOYBN, K7M3R7_SOYBN, K7M923_SOYBN
Molybdenum cofactor biosynthesis, and tRNA threonylcarbamoyladenosine dehydratase: LOC100776612, A0A0R0GHT9, A0A0R0JDV0, A0A0R0KF03, A0A0R0L183, A0A368UJR9, C6T9G3_SOYBN, C6TC19_SOYBN, I1J8K5_SOYBN, I1JIP1_SOYBN, MOCS3, I1K0C0_SOYBN, I1K8U1_SOYBN, I1KC26_SOYBN, I1KIJ0_SOYBN, I1KML2_SOYBN, I1KTQ5_SOYBN, I1KZR4_SOYBN, I1LDW0_SOYBN, I1LTL8_SOYBN, I1M6M9_SOYBN, I1MNK8_SOYBN, I1MUS0_SOYBN, I1NDY4_SOYBN, K7K550_SOYBN, K7K6R8_SOYBN, K7M8D6_SOYBN, K7MHE0_SOYBN, K7MIN2_SOYBN, K7MLF8_SOYBN, K7MPD5_SOYBN, K7MWJ1_SOYBN, K7N2Q1_SOYBN
Molybdenum cofactor biosynthesis, and tRNA threonylcarbamoyladenosine dehydratase: LOC100776612, A0A0R0GHT9, A0A0R0JDV0, A0A0R0KF03, A0A0R0L183, A0A368UJR9, C6T9G3_SOYBN, C6TC19_SOYBN, I1J8K5_SOYBN, I1JIP1_SOYBN, MOCS3, I1K0C0_SOYBN, I1K8U1_SOYBN, I1KC26_SOYBN, I1KIJ0_SOYBN, I1KML2_SOYBN, I1KTQ5_SOYBN, I1KZR4_SOYBN, I1LTL8_SOYBN, I1M6M9_SOYBN, I1MUS0_SOYBN, I1NDY4_SOYBN, K7K550_SOYBN, K7M8D6_SOYBN, K7MLF8_SOYBN, K7MPD5_SOYBN, K7MWJ1_SOYBN, K7N2Q1_SOYBN
Molybdopterin synthase complex, and URM1 activating enzyme activity: LOC100776612, A0A0R0GHT9, A0A0R0JDV0, A0A368UJR9, C6T9G3_SOYBN, I1J8K5_SOYBN, I1JIP1_SOYBN, MOCS3, I1K8U1_SOYBN, I1KIJ0_SOYBN, I1KML2_SOYBN, I1KTQ5_SOYBN, I1M6M9_SOYBN, I1NDY4_SOYBN, K7MWJ1_SOYBN, K7N2Q1_SOYBN
Sulfur relay system, and Molybdenum cofactor biosynthesis: LOC100776612, A0A0R0GHT9, A0A0R0JDV0, I1JIP1_SOYBN, MOCS3, I1KIJ0_SOYBN, I1KML2_SOYBN, I1KTQ5_SOYBN, I1M6M9_SOYBN, I1NDY4_SOYBN, K7N2Q1_SOYBN
MoaE protein, and Cyclic pyranopterin monophosphate synthase activity: I1JIP1_SOYBN, I1KML2_SOYBN, I1KTQ5_SOYBN, I1NDY4_SOYBN, K7N2Q1_SOYBN
Mixed, incl. tRNA threonylcarbamoyladenosine dehydratase, and MOSC, N-terminal beta barrel: A0A0R0L183, I1KZR4_SOYBN, I1MUS0_SOYBN, K7K550_SOYBN, K7M8D6_SOYBN, K7MPD5_SOYBN
Mixed, incl. Formiminotransferase domain, and Essential protein Yae1, N terminal: A0A0R0H8L2, C6TDY5_SOYBN, C6TG17_SOYBN, I1JEP1_SOYBN, I1KF57_SOYBN, I1LPZ5_SOYBN, I1LRX8_SOYBN, I1LUD8_SOYBN, K7KX36_SOYBN, K7L7A1_SOYBN
Essential protein Yae1, N terminal, and Formiminotransferase domain: A0A0R0H8L2, C6TDY5_SOYBN, I1LPZ5_SOYBN, I1LRX8_SOYBN, I1LUD8_SOYBN
Mixed, incl. Lipid A metabolic process, and Protein lipoylation: LOC100775835, A0A0R0HIH1, A0A0R0HJ54, LIP1P, A0A0R0J5R5, A0A0R0JUA4, A0A0R0KU41, LOC100789911, LOC100802588, C6TB35_SOYBN, I1JDX6_SOYBN, I1JTE5_SOYBN, I1K3H5_SOYBN, I1K6H6_SOYBN, I1KGB3_SOYBN, I1KPB4_SOYBN, I1KRW8_SOYBN, I1KW14_SOYBN, I1KYA1_SOYBN, I1L5W1_SOYBN, I1L645_SOYBN, I1L969_SOYBN, I1LED9_SOYBN, I1LMV4_SOYBN, I1LT34_SOYBN, I1MEZ6_SOYBN, I1N447_SOYBN, I1N9R7_SOYBN, I1NG32_SOYBN, K7K127_SOYBN, K7K5K8_SOYBN, K7KRG7_SOYBN, K7KX53_SOYBN, K7L1E6_SOYBN, K7L509_SOYBN, K7L7L3_SOYBN, K7LA28_SOYBN, K7LZV5_SOYBN, K7M157_SOYBN, K7M1Y1_SOYBN, K7M3Z7_SOYBN, K7MQZ9_SOYBN
Lipid A metabolic process, and MurE/MurF, N-terminal: A0A0R0HIH1, A0A0R0JUA4, A0A0R0KU41, I1JDX6_SOYBN, I1K6H6_SOYBN, I1KPB4_SOYBN, I1KYA1_SOYBN, I1L645_SOYBN, I1L969_SOYBN, I1LT34_SOYBN, I1N447_SOYBN, I1N9R7_SOYBN, K7K127_SOYBN, K7K5K8_SOYBN, K7KRG7_SOYBN, K7KX53_SOYBN, K7L1E6_SOYBN, K7L509_SOYBN, K7LZV5_SOYBN, K7M1Y1_SOYBN, K7M3Z7_SOYBN
Lipid A metabolic process, and DAHP synthetase I/KDSA: A0A0R0HIH1, A0A0R0JUA4, A0A0R0KU41, I1JDX6_SOYBN, I1L645_SOYBN, I1L969_SOYBN, I1LT34_SOYBN, I1N447_SOYBN, I1N9R7_SOYBN, K7K127_SOYBN, K7K5K8_SOYBN, K7KX53_SOYBN, K7L1E6_SOYBN, K7LZV5_SOYBN
Lipid A metabolic process: A0A0R0KU41, I1JDX6_SOYBN, I1L969_SOYBN, K7K5K8_SOYBN, K7L1E6_SOYBN
DAHP synthetase I/KDSA, and Acylneuraminate cytidylyltransferase: I1L645_SOYBN, I1LT34_SOYBN, I1N447_SOYBN, I1N9R7_SOYBN, K7KX53_SOYBN
MurE/MurF, N-terminal, and Glycosyl transferase, family 28, C-terminal: I1K6H6_SOYBN, I1KPB4_SOYBN, K7KRG7_SOYBN, K7L509_SOYBN, K7M1Y1_SOYBN
Protein lipoylation, and Tricarboxylic acid biosynthetic process: LOC100775835, A0A0R0HJ54, LIP1P, A0A0R0J5R5, LOC100789911, LOC100802588, I1JTE5_SOYBN, I1K3H5_SOYBN, I1KW14_SOYBN, I1L5W1_SOYBN, I1LED9_SOYBN, I1MEZ6_SOYBN, I1NG32_SOYBN, K7L7L3_SOYBN, K7LA28_SOYBN, K7M157_SOYBN, K7MQZ9_SOYBN
Lipoic acid metabolism, and Protein lipoylation: LOC100775835, A0A0R0HJ54, LIP1P, A0A0R0J5R5, LOC100789911, LOC100802588, I1JTE5_SOYBN, I1L5W1_SOYBN, I1LED9_SOYBN, I1NG32_SOYBN, K7L7L3_SOYBN, K7MQZ9_SOYBN
Lipoic acid metabolism: LOC100775835, LOC100789911, LOC100802588, I1JTE5_SOYBN, I1LED9_SOYBN, I1NG32_SOYBN, K7MQZ9_SOYBN
Mixed, incl. Maf-like protein, and Phosphatidylinositol-specific phospholipase C, X domain: GLYMA_U031000, A0A0R0GM78, C6SZ84_SOYBN, C6T0I5_SOYBN, I1K702_SOYBN, I1KNH7_SOYBN, I1LIY6_SOYBN, I1LPN5_SOYBN, I1MNF8_SOYBN, I1MXZ3_SOYBN, I1NFX0_SOYBN, K7K4A9_SOYBN, K7K6M2_SOYBN, K7KB86_SOYBN, K7KY66_SOYBN, K7L3U8_SOYBN, K7LAX7_SOYBN, K7LTS0_SOYBN, K7LU46_SOYBN, K7MJY6_SOYBN, K7MNV4_SOYBN
Maf-like protein, and Phosphatidylinositol-specific phospholipase C, X domain: GLYMA_U031000, A0A0R0GM78, C6SZ84_SOYBN, I1K702_SOYBN, I1KNH7_SOYBN, I1LIY6_SOYBN, I1LPN5_SOYBN, I1MNF8_SOYBN, I1NFX0_SOYBN, K7K6M2_SOYBN, K7MNV4_SOYBN
UNC-50 family, and Maf-like protein: GLYMA_U031000, C6SZ84_SOYBN, I1KNH7_SOYBN, I1NFX0_SOYBN, K7MNV4_SOYBN
GTPase HflX, and IPP transferase: I1MXZ3_SOYBN, K7KB86_SOYBN, K7KY66_SOYBN, K7L3U8_SOYBN, K7LTS0_SOYBN, K7LU46_SOYBN
